A KEGG organism pathway
Organism: Furfurilactobacillus rossiae (Prokaryotes > Bacteria > Bacilli > Furfurilactobacillus)
Projected from a reference pathway through KEGG orthologs, so not all of it need apply to this organism.
Only part of this genome's gene assignments is listed here.

[Reactions]
  4-Methylbenzyl alcohol => p-Tolualdehyde. 4-Methylbenzyl alcohol + NAD+ <=> p-Tolualdehyde + NADH + H+ (R05282, EC 1.1.1.90). Catalysed by aryl-alcohol dehydrogenase: LROSL1_2345, LROSL1_2347.
  2-Methylbenzyl alcohol => 2-Methylbenzaldehyde. 2-Methylbenzyl alcohol + NAD+ <=> 2-Methylbenzaldehyde + NADH + H+ (R05348, EC 1.1.1.90). Catalysed by aryl-alcohol dehydrogenase: LROSL1_2345, LROSL1_2347.
  3-Methylbenzyl alcohol => 3-Methylbenzaldehyde. 3-Methylbenzyl alcohol + NAD+ <=> 3-Methylbenzaldehyde + NADH + H+ (R05347, EC 1.1.1.90). Catalysed by aryl-alcohol dehydrogenase: LROSL1_2345, LROSL1_2347.
  4-Methylcatechol => 2-Hydroxy-5-methyl-cis,cis-muconic semialdehyde. 4-Methylcatechol + Oxygen <=> 2-Hydroxy-5-methyl-cis,cis-muconic semialdehyde (R05295, EC 1.13.11.2). Catalysed by catechol 2,3-dioxygenase: LROSL1_0380.
  2-Hydroxy-5-methyl-cis,cis-muconate <=> 2-Oxo-5-methyl-cis-muconate (R05389, EC 5.3.2.6). Catalysed by 4-oxalocrotonate tautomerase: LROSL1_0502.
  2,3-Dihydroxytoluene => 2-Hydroxy-6-keto-2,4-heptadienoate. 2,3-Dihydroxytoluene + Oxygen <=> 2-Hydroxy-6-keto-2,4-heptadienoate (R04089, EC 1.13.11.2). Catalysed by catechol 2,3-dioxygenase: LROSL1_0380.

The pathway described above: Xylene degradation - Furfurilactobacillus rossiae
KEGG pathway lros00622
Class: Metabolism > Xenobiotics biodegradation and metabolism
